Succinyl-CoA degradation in Microthyrium microscopicum

Class: Ketone metabolism. Proteins placed by automatic annotation (unreviewed entries).

Sub-pathway: acetoacetyl-CoA from succinyl-CoA
Step 1 of 1: 3-oxoacid CoA-transferase (EC 2.8.3.5). Genes: BT63DRAFT_429243 (A0A6A6TWP6)
  a 3-oxo acid + succinyl-CoA = a 3-oxoacyl-CoA + succinate [RHEA:24564]
